Pyruvate metabolism in Sulfitobacter marinus DSM 23422
Subsystem of EMBL GEMs Sulfitobacter marinus DSM 23422, a genome-scale metabolic model of Sulfitobacter marinus DSM 23422. It holds 11 reactions and 13 genes.
The model file names no subsystems; reactions are grouped by the subsystem or pathway that their identifiers have in BiGG, VMH, KEGG or MetaCyc, so a group may be only a fragment of its pathway.

1. Acetate kinase (ACKr), EC 2.7.2.15
   Acetate + ATP <=> Acetyl phosphate + ADP  (cytosol)
   Genes: WP_093916938.1 or WP_093917136.1

2. Phosphotransacetylase (PTAr), EC 2.3.1.8
   Acetyl-CoA + Phosphate <=> Acetyl phosphate + CoA  (cytosol)
   Genes: WP_093917087.1

3. Acetyl-CoA synthetase (ACS), EC 6.2.1.1
   Acetate + ATP + CoA => Acetyl-CoA + AMP + Diphosphate  (cytosol)
   Genes: WP_093915832.1 or WP_093915948.1

4. Acetaldehyde dehydrogenase (acetylating) (ACALD), EC 1.2.1.10
   Acetaldehyde + CoA + NAD+ <=> Acetyl-CoA + H+ + NADH  (cytosol)
   Genes: WP_093914585.1

5. Aldose reductase (acetol) (ALR3)
   Acetol + H+ + NADPH => (S)-Propane-1,2-diol + NADP+  (cytosol)
   Genes: WP_093914585.1

6. Lactate racemase (LacR), EC 5.1.2.1
   L-Lactate <=> D-Lactate  (cytosol)

7. D-Lactaldehyde NAD+ oxidoreductase (glutathione-formylating) (LALDO)
   Reduced glutathione + D-Lactaldehyde + NAD+ <=> H+ + (R)-S-Lactoylglutathione + NADH  (cytosol)
   Genes: WP_093914399.1

8. Oxaloacetate decarboxylase (OAADC), EC 4.1.1.3
   H+ + Oxaloacetate => CO2 + Pyruvate  (cytosol)
   Genes: WP_093916750.1

9. Pyruvate flavodoxin oxidoreductase (PFOR), EC 1.2.7.-, 1.2.7.1
   CoA + H+ + Pyruvate + Flavodoxin (oxidized) - obsolete => Acetyl-CoA + CO2 + Flavodoxin (reduced) - obsolete  (cytosol)
   Genes: WP_093915624.1 and WP_093916784.1

10. Alcohol dehydrogenase  reverse rxn  acetaldehyde   ethanol (ALCD2ir), EC 1.1.1.71
   Acetaldehyde + H+ + NADH => Ethanol + NAD+  (cytosol)
   Genes: WP_093915468.1 or WP_093916782.1

11. Alcohol dehydrogenase (ethanol) (ALCD2x), EC 1.1.1.71
   Ethanol + NAD+ <=> Acetaldehyde + H+ + NADH  (cytosol)
   Genes: WP_093914399.1 or WP_093914585.1 or WP_093915310.1 or WP_093915468.1 or WP_093916782.1

Genes: WP_093914585.1, WP_093916938.1, WP_093917136.1, WP_093915832.1, WP_093915948.1, WP_093915468.1, WP_093916782.1, WP_093914399.1, WP_093915310.1, WP_093916750.1, WP_093915624.1, WP_093916784.1, WP_093917087.1